A KEGG organism pathway
Organism: Pseudomonas putida DOT-T1E (Prokaryotes > Bacteria > other Gammaproteobacteria > Pseudomonas)
Projected from a reference pathway through KEGG orthologs, so not all of it need apply to this organism.

[Genes]
- ppiA (T1E_0858): peptidyl-prolyl cis-trans isomerase A [K03767; EC 5.2.1.8]

The pathway described above: Viral life cycle - HIV-1 - Pseudomonas putida DOT-T1E
KEGG pathway ppx03250
Class: Genetic Information Processing > Information processing in viruses
